MapMan bin: Protein homeostasis > ubiquitin-proteasome system > ubiquitin-fold protein conjugation > ubiquitin conjugation (ubiquitylation) > ubiquitin-ligase E3 activities > RING-domain E3 ligase activities > RING-H2-class ligase activities > ubiquitin protein ligase (RIN)
Species: Lonicera japonica
Database: MapMan bin assignment (PLAZA 5.0)
Identifier: 19.2.2.1.4.3.3.5
Parent bin: Protein homeostasis > ubiquitin-proteasome system > ubiquitin-fold protein conjugation > ubiquitin conjugation (ubiquitylation) > ubiquitin-ligase E3 activities > RING-domain E3 ligase activities > RING-H2-class ligase activities

Genes assigned to this bin (1):
- Lj8C42G3
